Aromatic Acid Breakdown in Terriglobus roseus GAS232
Subsystem of EMBL GEMs Terriglobus roseus GAS232, a genome-scale metabolic model of Terriglobus roseus GAS232. It holds 3 reactions and 3 genes.
The model file names no subsystems; reactions are grouped by the subsystem or pathway that their identifiers have in BiGG, VMH, KEGG or MetaCyc, so a group may be only a fragment of its pathway.

1. HPA permease
   H+ [periplasm] + 3 Hydroxyphenylacetic acid [periplasm] → H+ [cytosol] + 3 Hydroxyphenylacetic acid [cytosol]
   Genes: WP_083343843.1

2. HPA monooxygenase, EC 1.14.14.9
   H+ + Nicotinamide adenine dinucleotide - reduced + O2 + 3 Hydroxyphenylacetic acid → H2O + Nicotinamide adenine dinucleotide + 3-4-Dihydroxyphenylacetate  (cytosol)

3. Phenylacetic acid transport via outer membrane porin
   Phenylacetic acid [extracellular space] ⇌ Phenylacetic acid [periplasm]
   Genes: WP_083346303.1 or WP_083347013.1